Organism: Marmota marmota marmota. Proteins placed by automatic annotation (unreviewed entries).

Sub-pathway: L-glutamate 5-semialdehyde from L-glutamate
Step 2 of 2: glutamate-5-semialdehyde dehydrogenase (EC 1.2.1.41); glutamate 5-kinase (EC 2.7.2.11). Genes: ALDH18A1 (A0A8C6A420)
  L-glutamate 5-semialdehyde + phosphate + NADP(+) = L-glutamyl 5-phosphate + NADPH + H(+) [RHEA:19541]
  L-glutamate + ATP = L-glutamyl 5-phosphate + ADP [RHEA:14877]

Sub-pathway: L-glutamate 5-semialdehyde from L-ornithine
Step 1 of 1: ornithine aminotransferase (EC 2.6.1.13). Genes: OAT (A0A8C5YPL2)
  a 2-oxocarboxylate + L-ornithine = L-glutamate 5-semialdehyde + an L-alpha-amino acid [RHEA:13877]
  L-ornithine + 2-oxoglutarate = L-glutamate 5-semialdehyde + L-glutamate [RHEA:25160]

Sub-pathway: L-proline from L-glutamate 5-semialdehyde
Step 1 of 1: pyrroline-5-carboxylate reductase (EC 1.5.1.2). Genes: PYCR1 (A0A8C5YYU6)
  L-proline + NAD(+) = (S)-1-pyrroline-5-carboxylate + NADH + 2 H(+) [RHEA:14105]
  L-proline + NADP(+) = (S)-1-pyrroline-5-carboxylate + NADPH + 2 H(+) [RHEA:14109]
Step 1 of 1: pyrroline-5-carboxylate reductase (EC 1.5.1.2). Genes: PYCR2 (A0A8C6ADR1), PYCR3 (A0A8C6EQD9)
  L-proline + NADP(+) = (S)-1-pyrroline-5-carboxylate + NADPH + 2 H(+) [RHEA:14109]
  L-proline + NAD(+) = (S)-1-pyrroline-5-carboxylate + NADH + 2 H(+) [RHEA:14105]

Pathway: L-proline biosynthesis (amino-acid biosynthesis) in Marmota marmota marmota.
